L-tryptophan biosynthesis in Kitasatospora griseola

Class: Amino-acid biosynthesis. Proteins placed by automatic annotation (unreviewed entries).

Sub-pathway: L-tryptophan from chorismate
Step 1 of 5: anthranilate synthase (EC 4.1.3.27). Genes: trpE (TR51_20810, A0A0D0N106)
  chorismate + L-glutamine = anthranilate + pyruvate + L-glutamate + H(+) [RHEA:21732]
Step 2 of 5: anthranilate phosphoribosyltransferase (EC 2.4.2.18). Genes: trpD (TR51_21450, A0A0D0PT72)
  N-(5-phospho-beta-D-ribosyl)anthranilate + diphosphate = 5-phospho-alpha-D-ribose 1-diphosphate + anthranilate [RHEA:11768]
Step 3 of 5: phosphoribosylanthranilate isomerase (EC 5.3.1.24); 1-(5-phosphoribosyl)-5-[(5-phosphoribosylamino)methylideneamino]imidazole-4-carboxamide isomerase (EC 5.3.1.16). Genes: priA (TR51_20860, A0A0D0N113)
  N-(5-phospho-beta-D-ribosyl)anthranilate = 1-(2-carboxyphenylamino)-1-deoxy-D-ribulose 5-phosphate [RHEA:21540]
  1-(5-phospho-beta-D-ribosyl)-5-[(5-phospho-beta-D-ribosylamino)methylideneamino]imidazole-4-carboxamide = 5-[(5-phospho-1-deoxy-D-ribulos-1-ylimino)methylamino]-1-(5-phospho-beta-D-ribosyl)imidazole-4-carboxamide [RHEA:15469]
Step 4 of 5: indole-3-glycerol-phosphate synthase (EC 4.1.1.48). Genes: trpC (TR51_20790, A0A0D0NRL8)
  1-(2-carboxyphenylamino)-1-deoxy-D-ribulose 5-phosphate + H(+) = (1S,2R)-1-C-(indol-3-yl)glycerol 3-phosphate + CO2 + H2O [RHEA:23476]
Step 5 of 5: tryptophan synthase (EC 4.2.1.20). Genes: trpB (TR51_20785, A0A0D0N101), trpA (TR51_20780, A0A0D0PH53)
  (1S,2R)-1-C-(indol-3-yl)glycerol 3-phosphate + L-serine = D-glyceraldehyde 3-phosphate + L-tryptophan + H2O [RHEA:10532]
